D-ribose degradation in Agromyces kandeliae

Class: Carbohydrate metabolism. Proteins placed by automatic annotation (unreviewed entries).

Sub-pathway: D-ribose 5-phosphate from beta-D-ribopyranose
Step 2 of 2: ribokinase (EC 2.7.1.15). Genes: rbsK (GJR97_06265, A0A6L5R056), rbsK (GJR97_07225, A0A6L5R223), rbsK (GJR97_13825, A0A6L5R3Z8), rbsK (GJR97_13895, A0A6L5R4J3)
  D-ribose + ATP = D-ribose 5-phosphate + ADP + H(+) [RHEA:13697]
